A/V-type ATP synthase in Hyperthermus butylicus DSM 5456

Genome GCF_000015145.1 (Crenarchaeota); 6 of 8 orthologous groups present.

- NtpA, Archaeal/vacuolar-type H+-ATPase catalytic subunit A/Vma1 (COG1155; EC 7.1.2.2): HBUT_RS04115 (WP_011821955.1, 601 aa)
  ATP + H2O + 4 H(+)(in) = ADP + phosphate + 5 H(+)(out)
- NtpB, Archaeal/vacuolar-type H+-ATPase subunit B/Vma2 (COG1156; EC 7.1.2.2): HBUT_RS04110 (WP_011821954.1, 476 aa)
  ATP + H2O + 4 H(+)(in) = ADP + phosphate + 5 H(+)(out)
- NtpI, Archaeal/vacuolar-type H+-ATPase subunit I/STV1 (COG1269; EC 7.1.2.2): HBUT_RS04130 (WP_011821958.1, 686 aa)
  ATP + H2O + 4 H(+)(in) = ADP + phosphate + 5 H(+)(out)
- NtpE, Archaeal/vacuolar-type H+-ATPase subunit E/Vma4 (COG1390; EC 7.1.2.2): HBUT_RS04120 (WP_011821956.1, 207 aa)
  ATP + H2O + 4 H(+)(in) = ADP + phosphate + 5 H(+)(out)
- NtpD, Archaeal/vacuolar-type H+-ATPase subunit D/Vma8 (COG1394; EC 7.1.2.2): HBUT_RS04105 (WP_011821953.1, 220 aa)
  ATP + H2O + 4 H(+)(in) = ADP + phosphate + 5 H(+)(out)
- NtpF, Archaeal/vacuolar-type H+-ATPase subunit F/Vma7 (COG1436; EC 7.1.2.2): HBUT_RS04125 (WP_011821957.1, 102 aa)
  ATP + H2O + 4 H(+)(in) = ADP + phosphate + 5 H(+)(out)
Not found in this genome: NtpC (COG1527), NtpH (COG2811)
